A KEGG organism pathway
Organism: Leeuwenhoekiella palythoae (Prokaryotes > Bacteria > Bacteroidota > Leeuwenhoekiella)
Projected from a reference pathway through KEGG orthologs, so not all of it need apply to this organism.
Only part of this genome's gene assignments is listed here.

Genes:
  LDL79_01810: SDR family oxidoreductase [K04708; EC 1.1.1.102]

The pathway described above: Cornified envelope formation - Leeuwenhoekiella palythoae
KEGG pathway lpal04382
Class: Organismal Systems > Development and regeneration
